Pathway: Acarbose and validamycin biosynthesis - Nocardia huaxiensis
KEGG pathway nhu00525
Organism: Nocardia huaxiensis (Prokaryotes > Bacteria > Actinomycetota > Nocardia)
Genes are placed on KEGG's reference pathway by orthology. The organism may not use every step.
Class: Metabolism > Biosynthesis of other secondary metabolites

Reactions
  D-Glucose 1-phosphate => dTDP-glucose. dTTP + D-Glucose 1-phosphate <=> Diphosphate + dTDP-glucose (R02328, EC 2.7.7.24). Catalysed by glucose-1-phosphate thymidylyltransferase: rfbA (H0264_02125).
  dTDP-glucose => dTDP-4-oxo-6-deoxy-D-glucose. dTDP-glucose <=> dTDP-4-oxo-6-deoxy-D-glucose + H2O (R06513, EC 4.2.1.46). Catalysed by dTDP-glucose 4,6-dehydratase: rfbB (H0264_02140).
